A KEGG organism pathway
Organism: Streptomyces alfalfae (Prokaryotes > Bacteria > Actinomycetota > Streptomyces)
Derived from the reference map by orthology, which does not show that the pathway is active here.

## Reaction sequence 1
(1) Cob(II)yrinate a,c diamide => Adenosyl cobyrinate a,c diamide. 2 ATP + 2 Cob(II)yrinate a,c diamide + [Reduced NADPH---hemoprotein reductase] <=> 2 Triphosphate + 2 Adenosyl cobyrinate a,c diamide + [Oxidized NADPH---hemoprotein reductase] (R12184, EC 2.5.1.17). Catalysed by cob(I)alamin adenosyltransferase: A7J05_11940; cob(I)alamin adenosyltransferase: A7J05_27645.
(2) Adenosyl cobyrinate a,c diamide => Adenosyl cobyrinate hexaamide. Adenosyl cobyrinate a,c diamide + 4 L-Glutamine + 4 ATP + 4 H2O <=> Adenosyl cobyrinate hexaamide + 4 L-Glutamate + 4 Orthophosphate + 4 ADP (R05225, EC 6.3.5.10). Catalysed by adenosylcobyric acid synthase: A7J05_27655.
(3) Adenosyl cobyrinate hexaamide => Adenosyl cobinamide. ATP + Adenosyl cobyrinate hexaamide + (R)-1-Aminopropan-2-ol <=> ADP + Orthophosphate + Adenosyl cobinamide (R07302, EC 6.3.1.10). Catalysed by adenosylcobinamide-phosphate synthase: A7J05_27660.
(4) Adenosyl cobinamide => Adenosyl cobinamide phosphate. Adenosyl cobinamide + ATP <=> Adenosyl cobinamide phosphate + ADP (R05221, EC 2.7.1.156). Catalysed by adenosylcobinamide kinase / adenosylcobinamide-phosphate guanylyltransferase: A7J05_26020. Alternatively: Adenosyl cobinamide + GTP <=> Adenosyl cobinamide phosphate + GDP (R06558, EC 2.7.1.156). Catalysed by adenosylcobinamide kinase / adenosylcobinamide-phosphate guanylyltransferase: A7J05_26020.
  Alternative to steps 3-4: Adenosyl cobyrinate hexaamide => Adenosyl cobinamide phosphate. Adenosyl cobyrinate hexaamide + D-1-Aminopropan-2-ol O-phosphate + ATP <=> Adenosyl cobinamide phosphate + ADP + Orthophosphate (R06529, EC 6.3.1.10). Catalysed by adenosylcobinamide-phosphate synthase: A7J05_27660.
(5) Adenosyl cobinamide phosphate => Adenosine-GDP-cobinamide. Adenosyl cobinamide phosphate + GTP <=> Adenosine-GDP-cobinamide + Diphosphate (R05222, EC 2.7.7.62). Catalysed by adenosylcobinamide kinase / adenosylcobinamide-phosphate guanylyltransferase: A7J05_26020.
(6) New starting compound: Dimethylbenzimidazole => N1-(5-Phospho-alpha-D-ribosyl)-5,6-dimethylbenzimidazole. Nicotinate D-ribonucleotide + Dimethylbenzimidazole <=> Nicotinate + N1-(5-Phospho-alpha-D-ribosyl)-5,6-dimethylbenzimidazole + H+ (R04148, EC 2.4.2.21). Catalysed by nicotinate-nucleotide--dimethylbenzimidazole phosphoribosyltransferase: A7J05_26010, A7J05_29300.
(7) N1-(5-Phospho-alpha-D-ribosyl)-5,6-dimethylbenzimidazole => alpha-Ribazole. N1-(5-Phospho-alpha-D-ribosyl)-5,6-dimethylbenzimidazole + H2O <=> alpha-Ribazole + Orthophosphate (R04594, EC 3.1.3.73). Catalysed by ribonuclease H / adenosylcobalamin/alpha-ribazole phosphatase: A7J05_25390.
(8) Adenosine-GDP-cobinamide + alpha-Ribazole => Cobamide coenzyme. Cobamide coenzyme + GMP <=> Adenosine-GDP-cobinamide + alpha-Ribazole (R05223, EC 2.7.8.26). Catalysed by adenosylcobinamide-GDP ribazoletransferase: A7J05_25990.

## Reaction sequence 2
(1) L-Glutamyl-tRNA(Glu) => (S)-4-Amino-5-oxopentanoate. L-Glutamyl-tRNA(Glu) + NADPH + H+ <=> (S)-4-Amino-5-oxopentanoate + tRNA(Glu) + NADP+ (R04109, EC 1.2.1.70). Catalysed by glutamyl-tRNA reductase: A7J05_15940.
(2) (S)-4-Amino-5-oxopentanoate => 5-Aminolevulinate. 5-Aminolevulinate <=> (S)-4-Amino-5-oxopentanoate (R02272, EC 5.4.3.8). Catalysed by glutamate-1-semialdehyde 2,1-aminomutase: A7J05_09410, A7J05_15815.
(3) 5-Aminolevulinate => Porphobilinogen. 2 5-Aminolevulinate <=> Porphobilinogen + 2 H2O (R00036, EC 4.2.1.24). Catalysed by porphobilinogen synthase: A7J05_15925.
(4) Porphobilinogen => Hydroxymethylbilane. 4 Porphobilinogen + H2O <=> Hydroxymethylbilane + 4 Ammonia (R00084, EC 2.5.1.61). Catalysed by hydroxymethylbilane synthase: A7J05_03395, A7J05_15935.
(5) Hydroxymethylbilane => Uroporphyrinogen III. Hydroxymethylbilane <=> Uroporphyrinogen III + H2O (R03165, EC 4.2.1.75). Catalysed by uroporphyrinogen-III synthase: A7J05_22150; uroporphyrinogen III methyltransferase / synthase: A7J05_15930.
(6) Uroporphyrinogen III => Coproporphyrinogen III. Uroporphyrinogen III <=> Coproporphyrinogen III + 4 CO2 (R03197, EC 4.1.1.37). Catalysed by uroporphyrinogen decarboxylase: A7J05_08865.
(7) Coproporphyrinogen III => Coproporphyrin III. Coproporphyrinogen III + 3 Oxygen <=> Coproporphyrin III + 3 Hydrogen peroxide (R04178, EC 1.3.3.15). Catalysed by protoporphyrinogen/coproporphyrinogen III oxidase: A7J05_08845.
(8) Coproporphyrin III => Fe-coproporphyrin III. Fe-coproporphyrin III + 2 H+ <=> Coproporphyrin III + Fe2+ (R11329, EC 4.99.1.9). Catalysed by protoporphyrin/coproporphyrin ferrochelatase: A7J05_09740.
(9) Fe-coproporphyrin III => Heme. Fe-coproporphyrin III + 2 Hydrogen peroxide <=> Heme + 2 CO2 + 4 H2O (R11522, EC 1.3.98.5). Catalysed by hydrogen peroxide-dependent heme synthase: A7J05_08840.

## Reaction sequence 3
(1) L-Glutamyl-tRNA(Glu) => (S)-4-Amino-5-oxopentanoate. Reaction R04109 (A7J05_15940), as in step 1 of reaction sequence 2.
(2) (S)-4-Amino-5-oxopentanoate => 5-Aminolevulinate. Reaction R02272 (A7J05_09410, A7J05_15815), as in step 2 of reaction sequence 2.
(3) 5-Aminolevulinate => Porphobilinogen. Reaction R00036 (A7J05_15925), as in step 3 of reaction sequence 2.
(4) Porphobilinogen => Hydroxymethylbilane. Reaction R00084 (A7J05_03395, A7J05_15935), as in step 4 of reaction sequence 2.
(5) Hydroxymethylbilane => Uroporphyrinogen III. Reaction R03165 (A7J05_22150, A7J05_15930), as in step 5 of reaction sequence 2.
(6) Uroporphyrinogen III => Precorrin 2. 2 S-Adenosyl-L-methionine + Uroporphyrinogen III <=> 2 S-Adenosyl-L-homocysteine + Precorrin 2 (R03194, EC 2.1.1.107). Catalysed by uroporphyrin-III C-methyltransferase / precorrin-2 dehydrogenase / sirohydrochlorin ferrochelatase: A7J05_29305; uroporphyrinogen III methyltransferase / synthase: A7J05_15930.
(7) Precorrin 2 => Sirohydrochlorin. Precorrin 2 + NAD+ <=> Sirohydrochlorin + NADH + H+ (R03947, EC 1.3.1.76). Catalysed by uroporphyrin-III C-methyltransferase / precorrin-2 dehydrogenase / sirohydrochlorin ferrochelatase: A7J05_29305.
(8) Sirohydrochlorin => Siroheme. Siroheme + 2 H+ <=> Fe2+ + Sirohydrochlorin (R02864, EC 4.99.1.4). Catalysed by uroporphyrin-III C-methyltransferase / precorrin-2 dehydrogenase / sirohydrochlorin ferrochelatase: A7J05_29305.

## Reaction sequence 4 (genes listed for only part of it)
(1) Uroporphyrinogen III => Precorrin 2. Reaction R03194 (A7J05_29305, A7J05_15930), as in step 6 of reaction sequence 3.
(2) Precorrin 2 => Precorrin 3A. S-Adenosyl-L-methionine + Precorrin 2 <=> S-Adenosyl-L-homocysteine + Precorrin 3A + H+ (R03948, EC 2.1.1.130). Catalysed by precorrin-2 C20-methyltransferase / precorrin-3B C17-methyltransferase: A7J05_09205.
(3) Precorrin 3A => Precorrin 3B. Precorrin 3A + Oxygen + NADH + H+ <=> Precorrin 3B + NAD+ + H2O (R05217, EC 1.14.13.83). Catalysed by precorrin-3B synthase: A7J05_09215.
(4) Precorrin 3B => Precorrin 4. S-Adenosyl-L-methionine + Precorrin 3B <=> S-Adenosyl-L-homocysteine + Precorrin 4 (R05180, EC 2.1.1.131). Catalysed by precorrin-2 C20-methyltransferase / precorrin-3B C17-methyltransferase: A7J05_09205.
(5) Precorrin 4 => Precorrin 5. S-Adenosyl-L-methionine + Precorrin 4 <=> S-Adenosyl-L-homocysteine + Precorrin 5 (R05181, EC 2.1.1.133). Catalysed by precorrin-4/cobalt-precorrin-4 C11-methyltransferase: A7J05_09190.
(6) Precorrin 5 => Precorrin 6X. Reaction R05219. No gene is listed for this step.
(7) Precorrin 6X => Precorrin 6Y. Precorrin 6Y + NADP+ <=> Precorrin 6X + NADPH + H+ (R05150, EC 1.3.1.54). Catalysed by precorrin-6A/cobalt-precorrin-6A reductase: A7J05_09200.
(8) Precorrin 6Y => Precorrin 8X. 2 S-Adenosyl-L-methionine + Precorrin 6Y <=> 2 S-Adenosyl-L-homocysteine + Precorrin 8X + CO2 (R05149, EC 2.1.1.132). Catalysed by precorrin-6B C5,15-methyltransferase / cobalt-precorrin-6B C5,C15-methyltransferase: A7J05_09185, A7J05_29295.
(9) Precorrin 8X <=> Hydrogenobyrinate (R05177, EC 5.4.99.61). Catalysed by precorrin-8X/cobalt-precorrin-8 methylmutase: cobH (A7J05_09210).
(10) Hydrogenobyrinate => Hydrogenobyrinate a,c diamide. Hydrogenobyrinate + 2 L-Glutamine + 2 ATP + 2 H2O <=> Hydrogenobyrinate a,c diamide + 2 Orthophosphate + 2 L-Glutamate + 2 ADP (R05224, EC 6.3.5.9). Catalysed by cobyrinic acid a,c-diamide synthase: A7J05_27640.
(11) Hydrogenobyrinate a,c diamide => Cob(II)yrinate a,c diamide. Hydrogenobyrinate a,c diamide + Cobalt ion + ATP + H2O <=> Cob(II)yrinate a,c diamide + Orthophosphate + ADP + H+ (R05227, EC 6.6.1.2). Catalysed by cobaltochelatase CobN: A7J05_09220.

## Reaction sequence 5 (genes listed for only part of it)
(1) L-Glutamate => L-Glutamyl-tRNA(Glu). tRNA(Glu) + L-Glutamate + ATP <=> L-Glutamyl-tRNA(Glu) + Diphosphate + AMP (R05578, EC 6.1.1.17). Catalysed by glutamyl-tRNA synthetase: A7J05_11065.
(2) L-Glutamyl-tRNA(Glu) => (S)-4-Amino-5-oxopentanoate. Reaction R04109 (A7J05_15940), as in step 1 of reaction sequence 2.
(3) (S)-4-Amino-5-oxopentanoate => 5-Aminolevulinate. Reaction R02272 (A7J05_09410, A7J05_15815), as in step 2 of reaction sequence 2.
(4) 5-Aminolevulinate => Porphobilinogen. Reaction R00036 (A7J05_15925), as in step 3 of reaction sequence 2.
(5) Porphobilinogen => Hydroxymethylbilane. Reaction R00084 (A7J05_03395, A7J05_15935), as in step 4 of reaction sequence 2.
(6) Hydroxymethylbilane => Uroporphyrinogen III. Reaction R03165 (A7J05_22150, A7J05_15930), as in step 5 of reaction sequence 2.
(7) Uroporphyrinogen III => Coproporphyrinogen III. Reaction R03197 (A7J05_08865), as in step 6 of reaction sequence 2.
(8) Coproporphyrinogen III => Protoporphyrinogen IX. Reaction R03220 or R06895. No gene is listed for this step.
(9) Protoporphyrinogen IX => Protoporphyrin. Protoporphyrinogen IX + 3 Oxygen <=> Protoporphyrin + 3 Hydrogen peroxide (R03222, EC 1.3.3.4). Catalysed by protoporphyrinogen/coproporphyrinogen III oxidase: A7J05_08845.
(10) Protoporphyrin => Heme. Protoporphyrin + Fe2+ <=> Heme + 2 H+ (R00310, EC 4.98.1.1). Catalysed by protoporphyrin/coproporphyrin ferrochelatase: A7J05_09740.

## Further reactions
  Cobalt-sirohydrochlorin => Cobalt-factor III. Cobalt-sirohydrochlorin + S-Adenosyl-L-methionine <=> Cobalt-factor III + S-Adenosyl-L-homocysteine (R05808, EC 2.1.1.151). Catalysed by precorrin-2 C20-methyltransferase / precorrin-3B C17-methyltransferase: A7J05_09205.
  Cobalt-precorrin 4 => Cobalt-precorrin 5A. Cobalt-precorrin 4 + S-Adenosyl-L-methionine <=> Cobalt-precorrin 5A + S-Adenosyl-L-homocysteine (R05810, EC 2.1.1.271). Catalysed by precorrin-4/cobalt-precorrin-4 C11-methyltransferase: A7J05_09190.
  Cobalt-precorrin 5B => Cobalt-precorrin 6. Cobalt-precorrin 5B + S-Adenosyl-L-methionine <=> Cobalt-precorrin 6 + S-Adenosyl-L-homocysteine (R07773, EC 2.1.1.195). Catalysed by cobalt-precorrin-5B (C1)-methyltransferase: A7J05_09195.
  Cobalt-precorrin 6 => Cobalt-dihydro-precorrin 6. Cobalt-precorrin 6 + NADH + H+ <=> Cobalt-dihydro-precorrin 6 + NAD+ (R05812, EC 1.3.1.106). Catalysed by precorrin-6A/cobalt-precorrin-6A reductase: A7J05_09200.
  Cobalt-dihydro-precorrin 6 => Cobalt-precorrin 7. Cobalt-dihydro-precorrin 6 + S-Adenosyl-L-methionine <=> Cobalt-precorrin 7 + S-Adenosyl-L-homocysteine + CO2 (R07774, EC 2.1.1.196). Catalysed by precorrin-6B C5,15-methyltransferase / cobalt-precorrin-6B C5,C15-methyltransferase: A7J05_09185, A7J05_29295.
  Cobalt-precorrin 7 => Cobalt-precorrin 8. Cobalt-precorrin 7 + S-Adenosyl-L-methionine <=> Cobalt-precorrin 8 + S-Adenosyl-L-homocysteine (R07775, EC 2.1.1.289). Catalysed by precorrin-6B C5,15-methyltransferase / cobalt-precorrin-6B C5,C15-methyltransferase: A7J05_09185, A7J05_29295.
  Cobalt-precorrin 8 <=> Cobyrinate (R05814, EC 5.4.99.60). Catalysed by precorrin-8X/cobalt-precorrin-8 methylmutase: cobH.
  Cobyrinate => Cob(II)yrinate a,c diamide. Cobyrinate + 2 L-Glutamine + 2 ATP + 2 H2O <=> Cob(II)yrinate a,c diamide + 2 L-Glutamate + 2 ADP + 2 Orthophosphate (R05815, EC 6.3.5.11). Catalysed by cobyrinic acid a,c-diamide synthase: A7J05_27640.
  Cob(I)yrinate a,c diamide => Adenosyl cobyrinate a,c diamide. Cob(I)yrinate a,c diamide + ATP <=> Adenosyl cobyrinate a,c diamide + Triphosphate (R05220, EC 2.5.1.17). Catalysed by cob(I)alamin adenosyltransferase: A7J05_11940; cob(I)alamin adenosyltransferase: A7J05_27645.
  Uroporphyrinogen I => Coproporphyrinogen I. Uroporphyrinogen I <=> Coproporphyrinogen I + 4 CO2 (R04972, EC 4.1.1.37). Catalysed by uroporphyrinogen decarboxylase: A7J05_08865.
  Protoporphyrin => Magnesium protoporphyrin. ATP + Protoporphyrin + Magnesium cation + H2O <=> ADP + Orthophosphate + Magnesium protoporphyrin + 2 H+ (R03877, EC 6.6.1.1). Catalysed by magnesium chelatase subunit D: A7J05_27650.
  Fe2+ => Fe3+. Oxygen + 4 Fe2+ + 4 H+ <=> 4 Fe3+ + 2 H2O (R00078, EC 1.16.3.1). Catalysed by bacterioferritin: A7J05_26315.
  Biliverdin => Bilirubin. Bilirubin + Oxidised coenzyme F420-(gamma-Glu)n <=> Biliverdin + Reduced coenzyme F420-(gamma-Glu)n (R12481, EC 1.3.98.-). Catalysed by F420H(2)-dependent biliverdin reductase: A7J05_17275.
  Heme => Heme O. Heme + H2O + trans,trans-Farnesyl diphosphate <=> Heme O + Diphosphate (R07411, EC 2.5.1.141). Catalysed by heme o synthase: A7J05_27305.
  Heme O => Heme A. Heme O + H2O + 2 Acceptor <=> Heme A + 2 Reduced acceptor (R07412, EC 1.17.99.9). Catalysed by heme a synthase: A7J05_27320.
  Cob(I)alamin => Cobamide coenzyme. ATP + Cob(I)alamin <=> Triphosphate + Cobamide coenzyme (R01492, EC 2.5.1.17). Catalysed by cob(I)alamin adenosyltransferase: A7J05_11940; cob(I)alamin adenosyltransferase: A7J05_27645.
  Cobinamide => Adenosyl cobinamide. ATP + Cobinamide <=> Triphosphate + Adenosyl cobinamide (R07268, EC 2.5.1.17). Catalysed by cob(I)alamin adenosyltransferase: A7J05_11940; cob(I)alamin adenosyltransferase: A7J05_27645.

Name of this pathway: Porphyrin metabolism - Streptomyces alfalfae
KEGG pathway ssia00860
Class: Metabolism > Metabolism of cofactors and vitamins

## Modules complete in this genome
  Cobalamin biosynthesis, cobyrinate a,c-diamide => cobalamin (M00122)
  Siroheme biosynthesis, glutamyl-tRNA => siroheme (M00846)
  Heme biosynthesis, bacteria, glutamyl-tRNA => coproporphyrin III => heme (M00926)
